Organism: Vigna unguiculata

Inferred computationally, by protein orthology, from the curated rice pathway; names of forms and residue numbers follow that pathway's proteins.

Steps in order:

Reaction 1: Asparaginase
Inputs: H2O + L-Asn
Outputs: L-Asp + NH3
Location: cytosol
Catalyst: asparaginase, asparaginase activity (EC 3.5.1.1)
Where:
  L-Asn = L-asparagine zwitterion
  L-Asp = L-aspartate(1-)
  asparaginase = any of Vigun11g054800.v1.2, Vigun01g010000.v1.2, Homologues of asparaginase (LOC_Os03g40070), Homologues of asparaginase (LOC_Os04g55710)
  Homologues of asparaginase (LOC_Os03g40070) = any of Vigun03g343800.v1.2, Vigun09g059400.v1.2
  Homologues of asparaginase (LOC_Os04g55710) = any of Vigun09g235300.v1.2, Vigun08g027700.v1.2
Followed by: step 2
Leads on, in another pathway, to: Aspartate aminotransferase; Conversion of L-Glu to L-Asp

Reaction 2: Aspartate aminotransferase
Inputs: L-Asp + 2OG
Outputs: L-Glu + OA
Location: cytosol
Where:
  2OG = 2-oxoglutarate(2-)
  L-Glu = L-glutamate(1-)
  OA = oxaloacetate(2-)

Participating genes (6): Vigun01g010000.v1.2, Vigun03g343800.v1.2, Vigun08g027700.v1.2, Vigun09g059400.v1.2, Vigun09g235300.v1.2, Vigun11g054800.v1.2

Pathway: Asparagine degradation I
Plant Reactome R-VUN-1119393; GO: obsolete L-asparagine catabolic process via L-aspartate (GO:0033345)

Part of: Amino acid catabolism